KDO(2)-lipid A biosynthesis in Tatumella morbirosei

Class: Glycolipid biosynthesis. Proteins placed by automatic annotation (unreviewed entries).

Sub-pathway: KDO(2)-lipid A from CMP-3-deoxy-D-manno-octulosonate and lipid IV(A)
Step 3 of 4: Kdo2-lipid IVA acyltransferase (EC 2.3.1.241). Genes: lpxL (HA49_10390, A0A095VG79)
  an alpha-Kdo-(2->4)-alpha-Kdo-(2->6)-lipid IVA + a fatty acyl-[ACP] = an alpha-Kdo-(2->4)-alpha-Kdo-(2->6)-(acyl)-lipid IVA + holo-[ACP] [RHEA:69396]
Step 4 of 4: acyl-Kdo2-lipid IVA acyltransferase (EC 2.3.1.243). Genes: lpxM (HA49_13540, A0A095T581)
  an alpha-Kdo-(2->4)-alpha-Kdo-(2->6)-(acyl)-lipid IVA + a fatty acyl-[ACP] = an alpha-Kdo-(2->4)-alpha-Kdo-(2->6)-lipid A + holo-[ACP] [RHEA:69400]

Not placed at a step:
Other members. Genes: acpP (HA49_10565, A0A095TAZ2)
